Pathway: Biosynthesis of various alkaloids - Lycium barbarum (goji berry)
KEGG pathway lbb00996
Organism: Lycium barbarum (goji berry) (Eukaryotes > Plants > Eudicots > Nightshade family)
Projected from a reference pathway through KEGG orthologs, so not all of it need apply to this organism.
Class: Metabolism > Biosynthesis of other secondary metabolites

[Reactions]
  4-Hydroxy-3-methoxy-benzaldehyde => Vanillylamine. 4-Hydroxy-3-methoxy-benzaldehyde + L-Alanine <=> Vanillylamine + Pyruvate (R12622, EC 2.6.1.119). Catalysed by vanillin aminotransferase: 132636719.
  (6E)-8-Methylnon-6-enoyl-CoA + Vanillylamine => Capsaicin. (6E)-8-Methylnon-6-enoyl-CoA + Vanillylamine <=> Capsaicin + CoA (R12626, EC 2.3.2.35). Catalysed by capsaicin synthase: 132605491, 132642122, 132608352.
  Cholesterol => 22-Hydroxycholesterol. Cholesterol + [Reduced NADPH---hemoprotein reductase] + Oxygen <=> 22-Hydroxycholesterol + [Oxidized NADPH---hemoprotein reductase] + H2O (R12846, EC 1.14.14.-). Catalysed by cholesterol 22-hydroxylase: 132619054, 132619244.
  22-Hydroxycholesterol => 22,26-Dihydroxycholesterol. 22-Hydroxycholesterol + [Reduced NADPH---hemoprotein reductase] + Oxygen <=> 22,26-Dihydroxycholesterol + [Oxidized NADPH---hemoprotein reductase] + H2O (R12847, EC 1.14.14.-). Catalysed by 22-hydroxycholesterol 26-hydroxylase: 132640709.
  22,26-Dihydroxycholesterol => 16alpha,22,26-Trihydroxycholesterol. 22,26-Dihydroxycholesterol + 2-Oxoglutarate + Oxygen <=> 16alpha,22,26-Trihydroxycholesterol + Succinate + CO2 (R12848, EC 1.14.11.-). Catalysed by 22,26-dihydroxycholesterol 16alpha-hydroxylase: 132617369, 132617558, 132619131, 132619294, 132625639.
